# Protein biosynthesis > organelle machinery > plastidial ribosome > large ribosomal subunit proteome > component psRPL2

Organism: Brassica rapa
Source: MapMan bin assignment (PLAZA 5.0)

Genes assigned to this bin (3):
- BraA06t25387Z
- BraSC143t45674Z
- BraSC25t45890Z

Identifier: 17.7.2.1.2
Parent bin: Protein biosynthesis > organelle machinery > plastidial ribosome > large ribosomal subunit proteome
